Path2Models BMID000000141038: Synthesis and degradation of ketone bodies
Organism: Frankia symbiont subsp. Datisca glomerata
2 reactions and 4 genes.
The model assigns no subsystems; reactions are grouped by the KEGG pathway of their KEGG reaction, so a group may be only a fragment of its pathway. Arrows are two-way because the pipeline did not curate directions.

reaction | equation | compartment | EC | gene rule | PMID
Acetyl-CoA:acetyl-CoA C-acetyltransferase | CoA + acetoacetyl-CoA(4-) <=> 2 acetyl-CoA(4-) | intracellular | 2.3.1.16, 2.3.1.9 | FsymDg_2075 or FsymDg_3822 | -
(S)-3-hydroxy-3-methylglutaryl-CoA acetoacetate-lyase (acetyl-CoA-forming) | acetoacetate + acetyl-CoA(4-) <=> (3S)-3-hydroxy-3-methylglutaryl-CoA(5-) | intracellular | 4.1.3.4 | FsymDg_2015 or MetaCyc_GHLT_2033_MONOMER | -

Genes: FsymDg_2075, FsymDg_3822, FsymDg_2015, MetaCyc_GHLT_2033_MONOMER